Prephenate biosynthesis in Vigna angularis var. angularis

Class: Metabolic intermediate biosynthesis. Proteins placed by automatic annotation (unreviewed entries).

Sub-pathway: prephenate from chorismate
Step 1 of 1: chorismate mutase (EC 5.4.99.5). Genes: Vigan.02G072700 (VIGAN_02072700, A0A0S3RBF4), Vigan.02G072300 (VIGAN_02072300, A0A0S3RBP1), Vigan.02G072500 (VIGAN_02072500, A0A0S3RBZ4), Vigan.02G072400 (VIGAN_02072400, A0A0S3RCE1), Vigan.03G246000 (VIGAN_03246000, A0A0S3RPF0), Vigan.10G046600 (VIGAN_10046600, A0A0S3T1R7), Vigan.10G046500 (VIGAN_10046500, A0A0S3T2E9), Vigan.10G046900 (VIGAN_10046900, A0A0S3T2G9), Vigan.11G052000 (VIGAN_11052000, A0A0S3T7Z6)
  chorismate = prephenate [RHEA:13897]
